CTP biosynthesis via de novo pathway in Phytophthora cactorum

Class: Pyrimidine metabolism. Proteins placed by automatic annotation (unreviewed entries).

Sub-pathway: CTP from UDP
Step 2 of 2: CTP synthase (glutamine hydrolyzing) (EC 6.3.4.2). Genes: PC110_g9524 (A0A329SBV0)
  UTP + L-glutamine + ATP + H2O = CTP + L-glutamate + ADP + phosphate + 2 H(+) [RHEA:26426]
